Mureine biosynthesis in Ezakiella massiliensis Marseille-P2951T

Genome GCF_900120165.1 (Tissierellia); 11 of 11 orthologous groups present.

- MurA, UDP-N-acetylglucosamine enolpyruvyl transferase (COG0766; EC 2.5.1.7): BQ4440_RS07320 (WP_075574637.1, 417 aa)
  phosphoenolpyruvate + UDP-N-acetyl-alpha-D-glucosamine = UDP-N-acetyl-3-O-(1-carboxyvinyl)-alpha-D-glucosamine + phosphate
- MurB, UDP-N-acetylmuramate dehydrogenase (COG0812; 1.3.1.98): BQ4440_RS02210 (WP_075573808.1, 282 aa)
  UDP-N-acetyl-alpha-D-muramate + NADP(+) = UDP-N-acetyl-3-O-(1-carboxyvinyl)-alpha-D-glucosamine + NADPH + H(+)
- MurC, UDP-N-acetylmuramate-alanine ligase (COG0773; EC 6.3.2.8): BQ4440_RS06065 (WP_075574445.1, 457 aa)
  UDP-N-acetyl-alpha-D-muramate + L-alanine + ATP = UDP-N-acetyl-alpha-D-muramoyl-L-alanine + ADP + phosphate + H(+)
- MurD, UDP-N-acetylmuramoylalanine-D-glutamate ligase (COG0771; EC 6.3.2.9): BQ4440_RS02475 (WP_075573860.1, 434 aa)
  UDP-N-acetyl-alpha-D-muramoyl-L-alanine + D-glutamate + ATP = UDP-N-acetyl-alpha-D-muramoyl-L-alanyl-D-glutamate + ADP + phosphate + H(+)
- MurE, UDP-N-acetylmuramyl tripeptide synthase (COG0769; EC 6.3.2.13): BQ4440_RS02980 (WP_075573956.1, 469 aa)
  UDP-N-acetyl-alpha-D-muramoyl-L-alanyl-D-glutamate + meso-2,6-diaminopimelate + ATP = UDP-N-acetyl-alpha-D-muramoyl-L-alanyl-gamma-D-glutamyl-meso-2,6-diaminopimelate + ADP + phosphate + H(+)
- MurF, UDP-N-acetylmuramyl pentapeptide synthase (COG0770; EC 6.3.2.10): BQ4440_RS08280 (WP_075574806.1, 506 aa)
  UDP-N-acetyl-alpha-D-muramoyl-L-alanyl-gamma-D-glutamyl-L-lysine + D-alanyl-D-alanine + ATP = UDP-N-acetyl-alpha-D-muramoyl-L-alanyl-gamma-D-glutamyl-L-lysyl-D-alanyl-D-alanine + ADP + phosphate + H(+)
- Rfe, UDP-N-acetylmuramyl pentapeptide phosphotransferase/UDP-N-acetylglucosamine-1-phosphate transferase (COG0472; EC 2.7.8.13): BQ4440_RS02480 (WP_075573861.1, 319 aa), BQ4440_RS07650 (WP_075574693.1, 343 aa)
  UDP-N-acetyl-alpha-D-muramoyl-L-alanyl-gamma-D-glutamyl-L-lysyl-D-alanyl-D-alanine + di-trans,octa-cis-undecaprenyl phosphate = Mur2Ac(oyl-L-Ala-gamma-D-Glu-L-Lys-D-Ala-D-Ala)-di-trans,octa-cis-undecaprenyl diphosphate + UMP
- MurG, UDP-N-acetylglucosamine:LPS N-acetylglucosamine transferase (COG0707; EC 2.4.1.227): BQ4440_RS02465 (WP_075573858.1, 351 aa)
  Mur2Ac(oyl-L-Ala-gamma-D-Glu-L-Lys-D-Ala-D-Ala)-di-trans,octa-cis-undecaprenyl diphosphate + UDP-N-acetyl-alpha-D-glucosamine = beta-D-GlcNAc-(1->4)-Mur2Ac(oyl-L-Ala-gamma-D-Glu-L-Lys-D-Ala-D-Ala)-di-trans,octa-cis-undecaprenyl diphosphate + UDP + H(+)
- MurI, Glutamate racemase (COG0796; EC 5.1.1.3): BQ4440_RS03715 (WP_075574083.1, 216 aa)
  L-glutamate = D-glutamate
- DdlA, D-alanine-D-alanine ligase (COG1181; EC 6.3.2.4): BQ4440_RS08285 (WP_075574807.1, 380 aa)
  2 D-alanine + ATP = D-alanyl-D-alanine + ADP + phosphate + H(+)
- Alr, Alanine racemase (COG0787; EC 5.1.1.1): BQ4440_RS01960 (WP_075573762.1, 386 aa)
  L-alanine = D-alanine
